Prephenate biosynthesis in Oceanobacillus bengalensis

Class: Metabolic intermediate biosynthesis. Proteins placed by automatic annotation (unreviewed entries).

Sub-pathway: prephenate from chorismate
Step 1 of 1: chorismate mutase (EC 5.4.99.5). Genes: aroH (D8M05_14795, A0A494YUY7)
  chorismate = prephenate [RHEA:13897]
